Organism: Campylobacter rectus RM3267
Category: Metabolic
Propagated by homology from PW001890

Description
The pathway starts with trans-cinnamate interacting with a hydrogen ion, an oxygen molecule, and a NADH through a cinnamate dioxygenase resulting in a NAD and a cis-3-(3-Carboxyethenyl)-3,5-cyclohexadiene-1,2-diol which then interact together through a 2,3-dihydroxy-2,3-dihydrophenylpropionate dehydrogenase resulting in the release of a hydrogen ion, an NADH molecule and a 2,3 dihydroxy-trans-cinnamate. The second way by which the 2,3 dihydroxy-trans-cinnamate is acquired is through a 3-hydroxy-trans-cinnamate interacting with a hydrogen ion, a NADH and an oxygen molecule through a 3-(3-hydroxyphenyl)propionate 2-hydroxylase resulting in the release of a NAD molecule, a water molecule and a 2,3-dihydroxy-trans-cinnamate. The compound 2,3 dihydroxy-trans-cinnamate then interacts with an oxygen molecule through a 2,3-dihydroxyphenylpropionate 1,2-dioxygenase resulting in a hydrogen ion and a 2-hydroxy-6-oxonona-2,4,7-triene-1,9-dioate. The latter compound then interacts with a water molecule through a 2-hydroxy-6-oxononatrienedioate hydrolase resulting in a release of a hydrogen ion, a fumarate molecule and (2Z)-2-hydroxypenta-2,4-dienoate. The latter compound reacts spontaneously to isomerize into a 2-oxopent-4-enoate. This compound is then hydrated through a 2-oxopent-4-enoate hydratase resulting in a 4-hydroxy-2-oxopentanoate. This compound then interacts with a 4-hydroxy-2-ketovalerate aldolase resulting in the release of a pyruvate, and an acetaldehyde. The acetaldehyde then interacts with a coenzyme A and a NAD molecule through a acetaldehyde dehydrogenase resulting in a hydrogen ion, a NADH and an acetyl-coa which can be incorporated into the TCA cycle

Proteins
Reductase; Aldolase; Uncharacterized protein; 2-isopropylmalate synthase

Genes in the diagram
CAMRE0001_0502

Compounds and other labels in the diagram
(2Z)-2-hydroxypenta-2,4-dienoate; 2-Hydroxy-2,4-pentadienoate; 2-Hydroxy-3-(4-hydroxyphenyl)propenoic acid; 2-Hydroxy-6-ketononadienedicarboxylate; 2-Hydroxy-6-ketononatrienedioate; 2-oxopent-4-enoate; 3-(2,3-dihydroxyphenyl)propanoate; 3-(3-Hydroxyphenyl)propanoic acid; 4-hydroxy-2-oxopentanoate; Acetaldehyde; Acetyl-CoA; cis-3-(3-Carboxyethenyl)-3,5-cyclohexadiene-1,2-diol; Coenzyme A; Disulfide ; Fumaric acid; Hydrogen Ion; m-Coumaric acid; NAD; NADH; NAD  H+; Oxygen; Protein; Pyruvic acid; Succinic acid; trans-Cinnamic acid; Water

Reactions among these elements
1. (2Z)-2-hydroxypenta-2,4-dienoate => 2-oxopent-4-enoate
2. 2-Hydroxy-2,4-pentadienoate => 2-oxopent-4-enoate

Pathway: 2-Oxopent-4-enoate Metabolism (PW685778)